Biosynthesis of unsaturated fatty acids - Comamonas aquatica
KEGG pathway caqt01040
Organism: Comamonas aquatica (Prokaryotes > Bacteria > Betaproteobacteria > Comamonas)
The steps and any description are KEGG's general ones. This genome's genes are matched to them by orthology.
Class: Metabolism > Lipid metabolism

## Reactions
* Palmitoyl-CoA => Hexadecanoic acid. Palmitoyl-CoA + H2O <=> CoA + Hexadecanoic acid (R01274, EC 3.1.2.2, 3.1.2.-). Catalysed by acyl-CoA thioesterase I: KAQ61_07745; acyl-CoA thioesterase: KAQ61_13560.
